Organism: Lawsonella clevelandensis. Proteins placed by automatic annotation (unreviewed entries).

Sub-pathway: L-homoserine from L-aspartate
Step 1 of 3: aspartate kinase (EC 2.7.2.4). Genes: ask (LC603019_01113, A0A0M4LZ33)
  L-aspartate + ATP = 4-phospho-L-aspartate + ADP [RHEA:23776]
Step 2 of 3: aspartate-semialdehyde dehydrogenase (EC 1.2.1.11). Genes: asd (LC603019_01114, A0A0M4MLL1)
  L-aspartate 4-semialdehyde + phosphate + NADP(+) = 4-phospho-L-aspartate + NADPH + H(+) [RHEA:24284]
Step 3 of 3: homoserine dehydrogenase (EC 1.1.1.3). Genes: hom (LC603019_00334, A0A0M4MKG4)
  L-homoserine + NAD(+) = L-aspartate 4-semialdehyde + NADH + H(+) [RHEA:15757]
  L-homoserine + NADP(+) = L-aspartate 4-semialdehyde + NADPH + H(+) [RHEA:15761]

Sub-pathway: L-methionine from L-homocysteine (MetE route)
Step 1 of 1: 5-methyltetrahydropteroyltriglutamate--homocysteine S-methyltransferase (EC 2.1.1.14). Genes: metE (LC603019_00348, A0A5E3ZVL3)
  5-methyltetrahydropteroyltri-L-glutamate + L-homocysteine = tetrahydropteroyltri-L-glutamate + L-methionine [RHEA:21196]

Sub-pathway: O-acetyl-L-homoserine from L-homoserine
Step 1 of 1: homoserine O-acetyltransferase (EC 2.3.1.31). Genes: metX (LC603019_01240, A0A5E3ZYE0)
  L-homoserine + acetyl-CoA = O-acetyl-L-homoserine + CoA [RHEA:13701]

Pathway: L-methionine biosynthesis via de novo pathway (amino-acid biosynthesis) in Lawsonella clevelandensis.
